Pentose and glucuronate interconversion in Salimicrobium halophilum

Class: Carbohydrate metabolism. Proteins placed by automatic annotation (unreviewed entries).

Member: glucuronate isomerase (EC 5.3.1.12). Genes: uxaC (SAMN04490247_1067, A0A1G8RJ60)
  aldehydo-D-galacturonate = keto-D-tagaturonate [RHEA:27702]
  D-glucuronate = D-fructuronate [RHEA:13049]
